Nucleotide interconversion in Streptococcus pasteurianus ATCC 43144
Subsystem of AGORA2 Streptococcus pasteurianus ATCC 43144, a genome-scale metabolic model of Streptococcus pasteurianus ATCC 43144, version 2.01. It holds 47 reactions and 25 genes.

reaction | equation | compartment | EC | gene rule | PMID
ADK1: Adenylate Kinase | AMP + ATP ⇌ 2 ADP | cytosol | 2.7.4.3 | SGPB_RS00445 | -
ADNCYC: Adenylate Cyclase | ATP → 3,5-cyclic AMP(1-) + Diphosphate | cytosol | 4.6.1.1 | SGPB_RS04640 or SGPB_RS04640 | -
ADPRDP: ADPribose Diphosphatase | ADPribose + H2O → AMP + 2 H+ + alpha-D-Ribose 5-phosphate | cytosol | 3.6.1.13 | SGPB_RS07875 or SGPB_RS06955 | -
BPNT: 3, 5-Bisphosphate Nucleotidase | H2O + adenosine 3,5-bismonophosphate(4-) → AMP + phosphate | cytosol | 3.1.3.7, 3.1.3.97 | - | -
CYTDK1: ATPcytidine 5-Phosphotransferase | ATP + Cytidine → ADP + CMP + H+ | cytosol | 2.7.1.213, 2.7.1.48 | SGPB_RS03410 | -
CYTDK2: cytidine kinase (GTP) | Cytidine + GTP → CMP + GDP + H+ | cytosol | 2.7.1.213, 2.7.1.48 | SGPB_RS03410 | -
CYTK1: Cytidylate Kinase (CMP) | ATP + CMP ⇌ ADP + CDP | cytosol | 2.7.4.14, 2.7.4.25 | SGPB_RS06635 | -
NDPK3: Nucleoside-Diphosphate Kinase (ATP:CDP) | ATP + CDP ⇌ ADP + CTP | cytosol | 2.7.4.6 | SGPB_RS06925 | -
RNTR3: ribonucleoside-triphosphate reductase (CTP) | CTP + Reduced thioredoxin → dCTP + H2O + Oxidized thioredoxin | cytosol | 1.17.4.2 | SGPB_RS09880 | -
NDPK7: Nucleoside-Diphosphate Kinase (ATP:dCDP) | ATP + dCDP ⇌ ADP + dCTP | cytosol | 2.7.4.6 | SGPB_RS06925 | -
RNDR3: Ribonucleoside-Diphosphate Reductase (CDP) | CDP + Reduced thioredoxin → dCDP + H2O + Oxidized thioredoxin | cytosol | 1.17.4.1 | SGPB_RS03175 and SGPB_RS00895 and SGPB_RS03180 | -
CYTK2: Cytidylate Kinase (dCMP) | ATP + dCMP ⇌ ADP + dCDP | cytosol | 2.7.4.13, 2.7.4.14, 2.7.4.25 | SGPB_RS06635 | -
DADA: Deoxyadenosine Deaminase | 2-deoxyadenosine + H2O + H+ → Deoxyinosine + Ammonium | cytosol | 3.5.4.4 | SGPB_RS07135 | -
DGK1: Deoxyguanylate Kinase (dGMP:ATP) | ATP + dGMP ⇌ ADP + dGDP | cytosol | 2.7.4.12, 2.7.4.13, 2.7.4.8 | SGPB_RS02185 | -
NDPK5: Nucleoside-Diphosphate Kinase (ATP:dGDP) | ATP + dGDP ⇌ ADP + dGTP | cytosol | 2.7.4.6 | SGPB_RS06925 | -
NTPTP1: Nucleoside triphosphate tripolyhydrolase | dGTP + H2O → Deoxyguanosine + triphosphate(5-) | cytosol | 3.1.5.1 | SGPB_RS07220 | -
ADK2: adenylate kinase (Inorganic triphosphate) | AMP + triphosphate(5-) ⇌ ADP + Diphosphate | cytosol | 2.7.4.3 | SGPB_RS00445 | -
DURIK1: Deoxyuridine Kinase (ATP:Deoxyuridine) | ATP + Deoxyuridine → ADP + dUMP + H+ | cytosol | 2.7.1.145, 2.7.1.21 | SGPB_RS04740 | -
TMDS: Thymidylate Synthase | dUMP + 5,10-Methylenetetrahydrofolate → 7,8-Dihydrofolate + dTMP | cytosol | 2.1.1.45 | SGPB_RS06070 | -
DTMPK: DTMP Kinase | ATP + dTMP → ADP + dTDP | cytosol | 2.7.4.12, 2.7.4.13, 2.7.4.9 | SGPB_RS08010 | -
NDPK4: Nucleoside-Diphosphate Kinase (ATP:dTDP) | ATP + dTDP ⇌ ADP + dTTP | cytosol | 2.7.4.6 | SGPB_RS06925 | -
DURIPP: Deoxyuridine Phosphorylase | Deoxyuridine + phosphate ⇌ 2-Deoxy-D-ribose 1-phosphate + uracil | cytosol | 2.4.2.1, 2.4.2.2, 2.4.2.3, 2.4.2.4 | SGPB_RS04265 or SGPB_RS00270 or SGPB_RS04280 | -
GK1: Guanylate Kinase (GMP:ATP) | ATP + GMP ⇌ ADP + GDP | cytosol | 2.7.4.8 | SGPB_RS02185 | -
GMPR: GMP Reductase | GMP + 2 H+ + NADPH → IMP + NADP+ + Ammonium | cytosol | 1.7.1.7 | SGPB_RS04705 | -
ADSS: Adenylosuccinate Synthase | L-aspartate + GTP + IMP → N6-(1,2-Dicarboxyethyl)-AMP + GDP + 2 H+ + phosphate | cytosol | 6.3.4.4 | SGPB_RS09765 | -
IMPD: IMP Dehydrogenase | H2O + IMP + NAD+ → H+ + NADH + Xanthosine 5-phosphate | cytosol | 1.1.1.205 | SGPB_RS10250 | -
NDPK1: Nucleoside-Diphosphate Kinase (ATP:GDP) | ATP + GDP ⇌ ADP + GTP | cytosol | 2.7.4.6 | SGPB_RS06925 | -
NDPK2: Nucleoside-Diphosphate Kinase (ATP:UDP) | ATP + UDP ⇌ ADP + UTP | cytosol | 2.7.4.6 | SGPB_RS06925 | -
CTPS1: CTP Synthase (NH3) | ATP + Ammonium + UTP → ADP + CTP + 2 H+ + phosphate | cytosol | 6.3.4.2 | SGPB_RS01435 | -
CYTDK4: UTPcytidine 5-phosphotransferase | Cytidine + UTP → CMP + H+ + UDP | cytosol | 2.7.1.48 | SGPB_RS03410 | -
RNTR4: ribonucleoside-triphosphate reductase (UTP) | Reduced thioredoxin + UTP → dUTP + H2O + Oxidized thioredoxin | cytosol | 1.17.4.2 | SGPB_RS09880 | -
NDPK6: Nucleoside-Diphosphate Kinase (ATP:dUDP) | ATP + dUDP ⇌ ADP + dUTP | cytosol | 2.7.4.6 | SGPB_RS06925 | -
PPGPPDP: guanosine-3,5-bis(diphosphate) 3-diphosphatase | H2O + Guanosine 3,5-bis(diphosphate) → GDP + Diphosphate | cytosol | 3.1.7.2 | SGPB_RS03740 | -
PUNP1: Purine-Nucleoside Phosphorylase (Adenosine) | Adenosine + phosphate ⇌ Adenine + alpha-D-Ribose 1-phosphate | cytosol | 2.4.2.1 | SGPB_RS04265 or SGPB_RS00270 or SGPB_RS04280 | -
PUNP7: Purine-Nucleoside Phosphorylase (Xanthosine) | phosphate + xanthosine ⇌ alpha-D-Ribose 1-phosphate + Xanthine | cytosol | 2.4.2.-, 2.4.2.1 | SGPB_RS04265 or SGPB_RS00270 or SGPB_RS04280 | -
RNDR1: Ribonucleoside-Diphosphate Reductase (ADP) | ADP + Reduced thioredoxin → dADP + H2O + Oxidized thioredoxin | cytosol | 1.17.4.1 | SGPB_RS03175 and SGPB_RS00895 and SGPB_RS03180 | -
GK2: guanylate kinase (GMPdATP) | dATP + GMP ⇌ dADP + GDP | cytosol | 2.7.4.8 | SGPB_RS02185 | -
NDPK8: Nucleoside-Diphosphate Kinase (ATP:dADP) | ATP + dADP ⇌ ADP + dATP | cytosol | 2.7.4.6 | SGPB_RS06925 | -
r0345: ATP:AMP Phosphotransferase Ec:2.7.4.11 | ATP + dAMP(2-) ⇌ ADP + dADP | cytosol | 2.7.4.11 | SGPB_RS00445 | -
RNDR2: Ribonucleoside-Diphosphate Reductase (GDP) | GDP + Reduced thioredoxin → dGDP + H2O + Oxidized thioredoxin | cytosol | 1.17.4.1 | SGPB_RS03180 and SGPB_RS00895 and SGPB_RS03175 | -
RNDR4: Ribonucleoside-Diphosphate Reductase (UDP) | Reduced thioredoxin + UDP → dUDP + H2O + Oxidized thioredoxin | cytosol | 1.17.4.1 | SGPB_RS03175 and SGPB_RS00895 and SGPB_RS03180 | -
RNTR1: ribonucleoside-triphosphate reductase (ATP) | ATP + Reduced thioredoxin → dATP + H2O + Oxidized thioredoxin | cytosol | 1.17.4.2 | SGPB_RS09880 | -
RNTR2: ribonucleoside-triphosphate reductase (GTP) | GTP + Reduced thioredoxin → dGTP + H2O + Oxidized thioredoxin | cytosol | 1.17.4.2 | SGPB_RS09880 | -
TMDK1: Thymidine Kinase (ATP:Thymidine) | ATP + Thymidine → ADP + dTMP + H+ | cytosol | 2.7.1.145, 2.7.1.21 | SGPB_RS04740 | -
UMPK: UMP Kinase | ATP + UMP ⇌ ADP + UDP | cytosol | 2.7.4.14, 2.7.4.22, 2.7.4.4 | - | -
CYTDK3: ITPcytidine 5-phosphotransferase | Cytidine + ITP(3-) → CMP + H+ + IDP(3-) | cytosol | 2.7.4.14 | SGPB_RS06635 | -
NDPK9: Nucleoside-Diphosphate Kinase (ATP:IDP) | ATP + IDP(3-) ⇌ ADP + ITP(3-) | cytosol | 2.7.4.6 | SGPB_RS06925 | -